Organism: Leishmania enriettii. Proteins placed by automatic annotation (unreviewed entries).

Sub-pathway: D-glyceraldehyde 3-phosphate and acetaldehyde from 2-deoxy-alpha-D-ribose 1-phosphate
Step 2 of 2: deoxyribose-phosphate aldolase (EC 4.1.2.4). Genes: CUR178_07551 (A0A836HGU4)
  2-deoxy-D-ribose 5-phosphate = D-glyceraldehyde 3-phosphate + acetaldehyde [RHEA:12821]

Pathway: 2-deoxy-D-ribose 1-phosphate degradation (carbohydrate degradation) in Leishmania enriettii.
